Clusters of the STRING functional association network
Organism: Pan troglodytes

Mixed, incl. Response to interleukin-15, and Positive regulation of isotype switching to IgE isotypes: IL2RA, STAT6, IL4R, IL2RB, IL2, IL21, IL5, IL4, IL13RA2, IL13RA1, JAK3, IL13-2, IL2RG, IL21R, CRLF2, IL15, IL4-2, TSLP, IL15RA, IL7R, IL13RA2-2, IL7, IL13
Mixed, incl. Response to interleukin-15, and interleukin-7 receptor binding: IL2RA, IL2RB, IL2, IL21, JAK3, IL21R, CRLF2, IL15, TSLP, IL15RA, IL7R, IL7
interleukin-2 receptor activity, and Cellular response to interleukin-15: IL2RA, IL2RB, IL2, IL15, IL15RA
interleukin-4-mediated signaling pathway, and Interleukin-4/interleukin-13: STAT6, IL4R, IL4, IL13RA1, IL13-2, IL2RG, IL4-2, IL13RA2-2
Granulocyte macrophage colony-stimulating factor receptor complex, and interleukin-3 receptor binding: CSF2RB, IL3, CSF2, CSF2RA, CK820_G0056611
Interleukin-10/19/20/22/24/26 family, and interleukin-20 binding: IL20, IL24, IL20RB, IL20RA, IL19
IL-6-type cytokine receptor ligand interactions, and Somatotropin/prolactin: CSF3R, IL6R, CNTF, CTF1, GH1, IL11, LIF, OSM, PRLR, OSMR, IL31RA, PRL, EPO, CNTFR, CSF3, GH1-2, THPO, IL6ST, IL6, GHR, MPL, GALT, LIFR, IL31, CLCF1
IL-6-type cytokine receptor ligand interactions, and Hepatic immune response: IL6R, CNTF, CTF1, IL11, LIF, CNTFR, IL6ST, IL6, GALT, LIFR, CLCF1
IL-6-type cytokine receptor ligand interactions: CNTF, CTF1, LIF, CNTFR, LIFR, CLCF1
Preribosome, large subunit precursor: RPF1, FTSJ3, MAK16, WDR74, ENSPTRP00000090045
interleukin-6 receptor complex, and IL-6-type cytokine receptor ligand interactions: IL6R, IL11, IL6ST, IL6, GALT
Somatotropin/prolactin, and Long hematopoietin receptor, single chain, conserved site: CSF3R, GH1, PRLR, PRL, EPO, CSF3, GH1-2, THPO, GHR, MPL
Somatotropin/prolactin, and Long hematopoietin receptor, single chain, conserved site: GH1, PRLR, PRL, GH1-2, GHR
interleukin-1 receptor activity, and Interleukin-1 family: IL1R2, IL1RL2, IL1A, IL1B, IL36A, IL1F10, IL33, LOC459462, IL1R1, IL1RN, IL1RAP
Interleukin-1 conserved site, and Interleukin-1 receptor type II: IL1R2, IL1A, IL1B, IL1R1, IL1RN
SEFIR domain, and Interleukin-17: IL25, IL17C, IL17RD, IL17B, IL17A, IL17F, IL17RE, IL17RB, IL17RA, IL17RC
Positive regulation of chemokine (C-X-C motif) ligand 1 production, and SEFIR domain: IL17RD, IL17A, IL17F, IL17RA, IL17RC
Chemokine receptors bind chemokines: CX3CL1, CXCL16, CCL8, CCL1, CCL16, CCL15, CCL23, CCL25, CXCL17, CXCR1, ACKR3, CCR4, CCR9, CCR2, CCR5, CXCL6, CXCL1, PF4, PPBP, CXCL5, CXCL3, CXCL9, CXCL10, CXCL11, CXCL13, CXCL14, CCL26, CCL24, CCL19, CCL21, CXCR3, CCR3, CCL20, XCR1, CCR7, CXCR6, CCL18, CCL3, CX3CR1, CCL13, CXCL12, CCL2, CXCR5, CXCR4, CCL28, CXCR2, CCR1, PF4V1, CXCL2, CCL5, CCL17, LOC112204135, ACKR4, CCL11
Chemokine receptors bind chemokines: CX3CL1, CXCL16, CCL8, CCL1, CCL16, CCL25, CXCL17, CXCR1, ACKR3, CCR4, CCR9, CCR2, CCR5, CXCL6, CXCL1, PF4, PPBP, CXCL5, CXCL3, CXCL9, CXCL10, CXCL11, CXCL13, CXCL14, CCL26, CCL19, CCL21, CXCR3, CCL20, XCR1, CCR7, CXCR6, CCL18, CCL3, CX3CR1, CCL13, CXCL12, CCL2, CXCR5, CXCR4, CCL28, CXCR2, PF4V1, CXCL2, CCL5, CCL17, LOC112204135, ACKR4, CCL11
Chemokine receptors bind chemokines: CX3CL1, CCL8, CCL1, CCL16, CCL25, CXCL17, CXCR1, ACKR3, CCR4, CCR9, CCR2, CCR5, CXCL6, CXCL1, PF4, PPBP, CXCL5, CXCL3, CXCL9, CXCL10, CXCL11, CXCL13, CXCL14, CCL26, CCL19, CCL21, CXCR3, CCL20, CCR7, CX3CR1, CCL13, CXCL12, CCL2, CXCR5, CXCR4, CCL28, CXCR2, PF4V1, CXCL2, CCL5, CCL17, ACKR4, CCL11
Chemokine receptors bind chemokines: CCL8, CCL25, CXCL17, CXCR1, ACKR3, CCR9, CCR2, CCR5, CXCL6, CXCL1, PF4, PPBP, CXCL5, CXCL3, CXCL9, CXCL10, CXCL11, CXCL13, CXCL14, CCL26, CCL19, CCL21, CXCR3, CCL20, CCR7, CCL13, CXCL12, CCL2, CXCR5, CXCR4, CCL28, CXCR2, PF4V1, CXCL2, CCL5, CCL17, ACKR4, CCL11
Chemokine receptors bind chemokines: CCL8, CXCL17, CXCR1, ACKR3, CCR2, CCR5, CXCL6, CXCL1, PF4, PPBP, CXCL5, CXCL3, CXCL9, CXCL10, CXCL11, CXCL13, CXCL14, CCL26, CXCR3, CCL20, CCL13, CXCL12, CCL2, CXCR5, CXCR4, CCL28, CXCR2, PF4V1, CXCL2, CCL5, CCL17, CCL11
Chemotaxis: CCL8, CXCR1, CCR2, CCR5, CXCL6, CXCL1, PF4, PPBP, CXCL5, CXCL3, CXCL9, CXCL10, CXCL11, CXCL13, CXCL14, CXCR3, CCL20, CCL13, CCL2, CXCR5, CCL28, CXCR2, PF4V1, CXCL2, CCL5, CCL11
Chemokine interleukin-8-like domain: CCL8, CCR2, CCR5, PF4, PPBP, CXCL9, CXCL10, CXCL11, CXCL14, CXCR3, CCL13, CCL2, CCL28, PF4V1, CCL5, CCL11
Mixed, incl. CXCR3 chemokine receptor binding, and Mast cell chemotaxis: PF4, PPBP, CXCL9, CXCL14, CCL28, CCL11
Mixed, incl. CCR2 chemokine receptor binding, and Chemokine (C-C motif) ligand 5 binding: CCL8, CCR2, CCR5, CCL13, CCL2, CCL5
CXC chemokine: CXCL6, CXCL1, CXCL3, CXCR2, CXCL2
Regulation of dendritic cell dendrite assembly, and CCR10 chemokine receptor binding: CCL25, CCR9, CCL19, CCL21, CCR7, ACKR4
Mixed, incl. Pumilio homology domain, and RNA (C5-cytosine) methyltransferase: DDX24, RBM28, PUM3, NOP2, DDX27
Leukocyte adhesive activation, and CC chemokine, conserved site: CX3CL1, CCL1, CCL16, CCR4, CX3CR1
Chemokine (C-C motif) ligand 5 binding, and Formyl peptide receptors bind formyl peptides and many other ligands: CCL15, CCL23, CCL24, CCR3, CCR1
interleukin-27 receptor binding, and interleukin-12 receptor complex: IL27, SERPINF1, EBI3, IL12A, IL27RA
Mixed, incl. Fc-epsilon receptor I complex, and Transitional stage B cell differentiation: IGSF10, TRAF3IP2, LRRC42, TARM1, ENSPTRP00000068051, CK820_G0041992
C-type lectin (CTL) or carbohydrate-recognition domain (CRD), and SRCR domain: MRC1, CLEC4D, CLEC4E, CLEC12A, CLEC1B, CLEC12B, OLR1, MRC2, HAPLN1, CLEC5A, SCARA5, CLEC10A, CLEC9A, SSC4D, CLEC6A, ENSPTRP00000062995, MPPE1, SCARA3, COLEC12, PLA2R1, CLEC5A-2, EDIL3, PRDM5, MARCO, PCOLCE2, MSR1
Mixed, incl. Natural killer cell receptor-like, C-type lectin-like domain, and Dectin-2 family: CLEC4D, CLEC4E, CLEC12A, CLEC1B, CLEC12B, HAPLN1, CLEC5A, CLEC10A, CLEC9A, CLEC6A, ENSPTRP00000062995, MPPE1, CLEC5A-2, EDIL3, PRDM5, PCOLCE2
Mixed, incl. C-type lectin domain family 12 member A/B, and Dectin-2 family: CLEC4D, CLEC4E, CLEC12A, CLEC1B, CLEC12B, CLEC5A, CLEC10A, CLEC9A, CLEC6A, MPPE1, CLEC5A-2
C-type lectin domain family 12 member A/B, and Detection of yeast: CLEC4D, CLEC4E, CLEC12A, CLEC12B, CLEC6A
Mixed, incl. Procollagen C-endopeptidase enhancer, NTR domain, and Link domain: HAPLN1, ENSPTRP00000062995, EDIL3, PRDM5, PCOLCE2
Fibronectin type 2 domain, and SRCR domain: MRC1, OLR1, MRC2, SCARA5, SSC4D, SCARA3, COLEC12, PLA2R1, MARCO, MSR1
Fibronectin type 2 domain, and Positive regulation of cholesterol storage: MRC1, OLR1, MRC2, PLA2R1, MSR1
